Alanine, aspartate and glutamate metabolism - Bordetella bronchiseptica S798
KEGG pathway bbx00250
Organism: Bordetella bronchiseptica S798 (Prokaryotes > Bacteria > Betaproteobacteria > Bordetella)
The steps and any description are KEGG's general ones. This genome's genes are matched to them by orthology.
Class: Metabolism > Amino acid metabolism

[GABA (gamma-Aminobutyrate) shunt (module M00027, complete in this genome)]
1. L-Glutamate => 4-Aminobutanoate. L-Glutamate <=> 4-Aminobutanoate + CO2 (R00261, EC 4.1.1.15). Catalysed by glutamate decarboxylase: BBS798_2488.
2. 4-Aminobutanoate <=> Succinate semialdehyde. 4-Aminobutanoate + 2-Oxoglutarate <=> Succinate semialdehyde + L-Glutamate (R01648, EC 2.6.1.19). Catalysed by 4-aminobutyrate aminotransferase: goaG (BBS798_1708); 4-aminobutyrate aminotransferase / (S)-3-amino-2-methylpropionate transaminase / 5-aminovalerate transaminase: BBS798_1781. Alternatively: 4-Aminobutanoate + Pyruvate <=> Succinate semialdehyde + L-Alanine (R10178, EC 2.6.1.96). Catalysed by 4-aminobutyrate---pyruvate transaminase: BBS798_1774.
3. Succinate semialdehyde => Succinate. Succinate semialdehyde + NAD+ + H2O <=> Succinate + NADH + H+ (R00713, EC 1.2.1.16). Catalysed by succinate-semialdehyde dehydrogenase / glutarate-semialdehyde dehydrogenase: BBS798_0040, gabD (BBS798_0317), gabD (BBS798_1707), gabG (BBS798_2189), gabD (BBS798_3392), BBS798_4096. Alternatively: Succinate semialdehyde + NADP+ + H2O <=> Succinate + NADPH + H+ (R00714, EC 1.2.1.16, 1.2.1.79). Catalysed by succinate-semialdehyde dehydrogenase / glutarate-semialdehyde dehydrogenase: BBS798_0040, gabD, gabG, BBS798_4096.

[Further reactions]
  L-Glutamate <=> Ammonia + 2-Oxoglutarate. L-Glutamate + NAD+ + H2O <=> 2-Oxoglutarate + Ammonia + NADH + H+ (R00243, EC 1.4.1.3). Catalysed by glutamate dehydrogenase (NAD(P)+): gdhA (BBS798_2476).
  L-Glutamate <=> Ammonia + 2-Oxoglutarate. L-Glutamate + NADP+ + H2O <=> 2-Oxoglutarate + Ammonia + NADPH + H+ (R00248, EC 1.4.1.13, 1.4.1.3, 1.4.1.4). Catalysed by glutamate dehydrogenase (NAD(P)+): gdhA; glutamate dehydrogenase (NADP+): gdhA (BBS798_4312); glutamate synthase (NADPH) large chain: gltB (BBS798_4616); glutamate synthase (NADPH) small chain: gltD (BBS798_4617).
  L-Glutamine + 2-Oxoglutarate => L-Glutamate. 2 L-Glutamate + NADP+ <=> L-Glutamine + 2-Oxoglutarate + NADPH + H+ (R00114, EC 1.4.1.13). Catalysed by glutamate synthase (NADPH) large chain: gltB; glutamate synthase (NADPH) small chain: gltD.
  L-Glutamine => Ammonia + L-Glutamate. L-Glutamine + H2O <=> L-Glutamate + Ammonia (R00256, EC 6.3.5.5). Catalysed by carbamoyl-phosphate synthase large subunit: carB (BBS798_1409); carbamoyl-phosphate synthase small subunit: carA (BBS798_1408).
  L-Glutamine => Carbamoyl phosphate. 2 ATP + L-Glutamine + HCO3- + H2O <=> 2 ADP + Orthophosphate + L-Glutamate + Carbamoyl phosphate (R00575, EC 6.3.5.5). Catalysed by carbamoyl-phosphate synthase large subunit: carB; carbamoyl-phosphate synthase small subunit: carA.
  L-Glutamine => D-Glucosamine 6-phosphate. L-Glutamine + D-Fructose 6-phosphate <=> L-Glutamate + D-Glucosamine 6-phosphate (R00768, EC 2.6.1.16). Catalysed by glutamine---fructose-6-phosphate transaminase (isomerizing): glmS (BBS798_4578).
  L-Glutamine => 5-Phosphoribosylamine. 5-Phosphoribosylamine + Diphosphate + L-Glutamate <=> L-Glutamine + 5-Phospho-alpha-D-ribose 1-diphosphate + H2O (R01072, EC 2.4.2.14). Catalysed by amidophosphoribosyltransferase: purF (BBS798_2430).
  (S)-1-Pyrroline-5-carboxylate <=> L-Glutamate. (S)-1-Pyrroline-5-carboxylate + NAD+ + 2 H2O <=> L-Glutamate + NADH + H+ (R00707, EC 1.2.1.88). Catalysed by RHH-type transcriptional regulator, proline utilization regulon repressor / proline dehydrogenase / delta 1-pyrroline-5-carboxylate dehydrogenase: putA (BBS798_1925).
  (S)-1-Pyrroline-5-carboxylate <=> L-Glutamate. (S)-1-Pyrroline-5-carboxylate + NADP+ + 2 H2O <=> L-Glutamate + NADPH + H+ (R00708, EC 1.2.1.88). Catalysed by RHH-type transcriptional regulator, proline utilization regulon repressor / proline dehydrogenase / delta 1-pyrroline-5-carboxylate dehydrogenase: putA.
  L-Alanine => Pyruvate. L-Alanine + Glyoxylate <=> Pyruvate + Glycine (R00369, EC 2.6.1.44). Catalysed by alanine-glyoxylate transaminase / serine-glyoxylate transaminase / serine-pyruvate transaminase: BBS798_4447.
  L-Aspartate <=> Oxaloacetate. L-Aspartate + 2-Oxoglutarate <=> Oxaloacetate + L-Glutamate (R00355, EC 2.6.1.1). Catalysed by aspartate aminotransferase: aatB (BBS798_0665), aatB (BBS798_1015), aspC (BBS798_3138), BBS798_3401, aatA (BBS798_4499).
  L-Asparagine => L-Aspartate. L-Asparagine + H2O <=> L-Aspartate + Ammonia (R00485, EC 3.5.1.1). Catalysed by L-asparaginase: ansB (BBS798_0006); L-asparaginase / beta-aspartyl-peptidase: BBS798_3494.
  L-Aspartate <=> D-Aspartate (R00491, EC 5.1.1.13). Catalysed by aspartate racemase: BBS798_2733, BBS798_4327.
  L-Aspartate <=> L-Asparagine. ATP + L-Aspartate + L-Glutamine + H2O <=> AMP + Diphosphate + L-Asparagine + L-Glutamate (R00578, EC 6.3.5.4). Catalysed by asparagine synthase (glutamine-hydrolysing): BBS798_0122, wbmI (BBS798_0135), wbmC (BBS798_0141), BBS798_0853.
  L-Aspartate => N6-(1,2-Dicarboxyethyl)-AMP. GTP + IMP + L-Aspartate <=> GDP + Orthophosphate + N6-(1,2-Dicarboxyethyl)-AMP (R01135, EC 6.3.4.4). Catalysed by adenylosuccinate synthase: purA (BBS798_2997).
  N6-(1,2-Dicarboxyethyl)-AMP => Fumarate. N6-(1,2-Dicarboxyethyl)-AMP <=> Fumarate + AMP (R01083, EC 4.3.2.2). Catalysed by adenylosuccinate lyase: purB (BBS798_1854).
  L-Aspartate => N-Carbamoyl-L-aspartate. Carbamoyl phosphate + L-Aspartate <=> Orthophosphate + N-Carbamoyl-L-aspartate (R01397, EC 2.1.3.2). Catalysed by aspartate carbamoyltransferase catalytic subunit: pyrB (BBS798_1960), pyrB (BBS798_4180).
  L-Aspartate => N-(L-Arginino)succinate. ATP + L-Citrulline + L-Aspartate <=> AMP + Diphosphate + N-(L-Arginino)succinate (R01954, EC 6.3.4.5). Catalysed by argininosuccinate synthase: argG (BBS798_1887).
  N-(L-Arginino)succinate => Fumarate. N-(L-Arginino)succinate <=> Fumarate + L-Arginine (R01086, EC 4.3.2.1). Catalysed by argininosuccinate lyase: argH (BBS798_2338), argH (BBS798_3649).

[Modules complete in this genome]
  GABA (gamma-Aminobutyrate) shunt (M00027)
